A KEGG organism pathway
Organism: Microbacterium elymi (Prokaryotes > Bacteria > Actinomycetota > Microbacterium)
The steps and any description are KEGG's general ones. This genome's genes are matched to them by orthology.
Only part of this genome's gene assignments is listed here.

Reactions
- Acetyl-CoA => Acetoacetyl-CoA. 2 Acetyl-CoA <=> CoA + Acetoacetyl-CoA (R00238, EC 2.3.1.9). Catalysed by acetyl-CoA C-acetyltransferase: L2X98_18980.
- 2-Phosphoglycolate => Glycolate. 2-Phosphoglycolate + H2O <=> Glycolate + Orthophosphate (R01334, EC 3.1.3.18). Catalysed by phosphoglycolate phosphatase: L2X98_27380.
- Glycine => L-Serine. 5,10-Methylenetetrahydrofolate + Glycine + H2O <=> Tetrahydrofolate + L-Serine (R00945, EC 2.1.2.1). Catalysed by glycine hydroxymethyltransferase: L2X98_19540.
- Glycine => Ammonia. Glycine + Tetrahydrofolate + NAD+ <=> 5,10-Methylenetetrahydrofolate + Ammonia + CO2 + NADH + H+ (R01221, EC 1.4.1.27). Catalysed by dihydrolipoyl dehydrogenase: lpdA (L2X98_16355); glycine cleavage system H protein: gcvH (L2X98_10850).
- Acetyl-CoA + Oxaloacetate <=> Citrate. Citrate + CoA <=> Acetyl-CoA + H2O + Oxaloacetate (R00351, EC 2.3.3.1). Catalysed by citrate synthase: L2X98_19370.
- Hydroxypyruvate <=> 2-Hydroxy-3-oxopropanoate (R01394, EC 5.3.1.22). Catalysed by hydroxypyruvate isomerase: L2X98_24010.
- D-Glycerate => 2-Phospho-D-glycerate. D-Glycerate + ATP <=> 2-Phospho-D-glycerate + ADP (R08572, EC 2.7.1.165). Catalysed by glycerate 2-kinase: L2X98_29305.
- Acetate => Acetyl-CoA. ATP + Acetate + CoA <=> AMP + Diphosphate + Acetyl-CoA (R00235, EC 6.2.1.1). Catalysed by acetyl-CoA synthetase: acs (L2X98_27875), L2X98_33520.
- N-Formylderivatives => Formate. 10-Formyltetrahydrofolate + H2O <=> Formate + Tetrahydrofolate (R00944, EC 3.5.1.10). Catalysed by formyltetrahydrofolate deformylase: purU (L2X98_24655), purU (L2X98_30385).

Name of this pathway: Glyoxylate and dicarboxylate metabolism - Microbacterium elymi
KEGG pathway mely00630
Class: Metabolism > Carbohydrate metabolism
